Pathway: RNA degradation - Nocardioides seonyuensis
KEGG pathway nsn03018
Organism: Nocardioides seonyuensis (Prokaryotes > Bacteria > Actinomycetota > Nocardioides)
Derived from the reference map by orthology, which does not show that the pathway is active here.
Only part of this genome's gene assignments is listed here.
Class: Genetic Information Processing > Folding, sorting and degradation

Genes:
- EXE58_10405: RNA degradosome polyphosphate kinase [K00937; EC 2.7.4.1]
- EXE58_00655: polyribonucleotide nucleotidyltransferase [K00962; EC 2.7.7.8]
- EXE58_08120: CCA tRNA nucleotidyltransferase [K00970; EC 2.7.7.19]
- EXE58_03390: phosphopyruvate hydratase [K01689; EC 4.2.1.11]
- EXE58_07705: DEAD/DEAH box helicase [K03654; EC 5.6.2.4]
- dnaK (EXE58_09850): molecular chaperone DnaK [K04043]
- groL (EXE58_04415): chaperonin GroEL [K04077; EC 5.6.1.7]
- groL (EXE58_12190): chaperonin GroEL [K04077; EC 5.6.1.7]
- EXE58_08550: DEAD/DEAH box helicase [K05592; EC 5.6.2.7]
- EXE58_01625: Rne/Rng family ribonuclease [K08300; EC 3.1.26.12]
